tetrapyrrole biosynthesis I (from glutamate) in Paragemmobacter aquarius
Subsystem of Gemmobacter-aquarius (paromita98/RECONSTRUCTION-OF-GENOME-SCALE-METABOLIC-MODEL), a genome-scale metabolic model of Paragemmobacter aquarius. It holds 4 reactions and 5 genes.

- 2 5-Aminolevulinate => 2 H2O + H+ + Porphobilinogen in the cytosol. 5-aminolevulinate hydro-lyase (adding 5-aminolevulinate and cyclizing; porphobilinogen-forming) (EC 4.2.1.24), encoded by NZ_CP028918_1_1689486_1688566.
- H2O + 4 Porphobilinogen => 4 NH3 + Hydroxymethylbilane in the cytosol. porphobilinogen:(4-[2-carboxyethyl]-3-[carboxymethyl]pyrrol-2-yl)methyltransferase (hydrolysing) (EC 2.5.1.61, 4.3.1.8), encoded by NZ_CP028918_1_3032265_3033149.
- 5-Aminolevulinate <=> L-Glutamate1-semialdehyde in the cytosol. (S)-4-Amino-5-oxopentanoate 4,5-aminomutase (EC 5.4.3.8), encoded by NZ_CP028918_1_2107044_2108345.
- ATP + L-Glutamate + tRNA-Glu => PPi + H+ + AMP + L-Glutamyl-tRNA-Glu in the cytosol. L-Glutamate:tRNA(Glu) ligase (AMP-forming) (EC 6.1.1.17), encoded by NZ_CP028918_1_1530463_1529081 or NZ_CP028918_1_2826825_2828147.